Aminoacyl-tRNA synthetases in Clostridium ultunense Esp

Genome GCF_900120235.1 (Tissierellia); 21 of 26 orthologous groups present.

- AlaS, Alanyl-tRNA synthetase (COG0013; EC 6.1.1.7): CUESP1_RS08635 (WP_005587900.1, 879 aa)
- AsnS, Aspartyl/asparaginyl-tRNA synthetase (COG0017; EC 6.1.1.22): CUESP1_RS08820 (WP_005585870.1, 462 aa)
- ArgS, Arginyl-tRNA synthetase (COG0018; EC 6.1.1.19): CUESP1_RS14910 (WP_005582103.1, 566 aa)
- AspS, Aspartyl-tRNA synthetase (COG0173; EC 6.1.1.12): CUESP1_RS07155 (WP_005586103.1, 592 aa)
- CysS, Cysteinyl-tRNA synthetase (COG0215; EC 6.1.1.16): CUESP1_RS15310 (WP_005584061.1, 465 aa)
- GatA, Asp-tRNAAsn/Glu-tRNAGln amidotransferase A subunit or related amidase (COG0154; EC 6.3.5.7): CUESP1_RS06810 (WP_005586019.1, 482 aa)
- GatB, Asp-tRNAAsn/Glu-tRNAGln amidotransferase B subunit (COG0064): CUESP1_RS06815 (WP_005586021.1, 476 aa)
- GatC, Asp-tRNAAsn/Glu-tRNAGln amidotransferase C subunit (COG0721): CUESP1_RS06805 (WP_005586017.1, 94 aa)
- GlyS, Glycyl-tRNA synthetase beta subunit (COG0751; EC 6.1.1.14): CUESP1_RS09545 (WP_005587662.1, 692 aa)
- GlyQ, Glycyl-tRNA synthetase alpha subunit (COG0752; EC 6.1.1.14): CUESP1_RS09550 (WP_109840631.1, 291 aa)
- HisS, Histidyl-tRNA synthetase (COG0124; EC 6.1.1.21): CUESP1_RS15000 (WP_025642640.1, 437 aa)
- IleS, Isoleucyl-tRNA synthetase (COG0060; EC 6.1.1.5): CUESP1_RS15415 (WP_005588591.1, 1036 aa)
- LeuS, Leucyl-tRNA synthetase (COG0495; EC 6.1.1.4): CUESP1_RS08815 (WP_025641292.1, 803 aa)
- MetG, Methionyl-tRNA synthetase (COG0143; EC 6.1.1.10): CUESP1_RS03575 (WP_025640517.1, 640 aa)
- PheS, Phenylalanyl-tRNA synthetase alpha subunit (COG0016; EC 6.1.1.20): CUESP1_RS14935 (WP_005582111.1, 340 aa)
- ProS, Prolyl-tRNA synthetase (COG0442; EC 6.1.1.15): CUESP1_RS15325 (WP_005584093.1, 574 aa)
- SerS, Seryl-tRNA synthetase (COG0172; EC 6.1.1.11): CUESP1_RS03025 (WP_109840457.1, 424 aa)
- TrpS, Tryptophanyl-tRNA synthetase (COG0180; EC 6.1.1.2): CUESP1_RS15210 (WP_243473988.1, 309 aa)
- TyrS, Tyrosyl-tRNA synthetase (COG0162; EC 6.1.1.1): CUESP1_RS14420 (WP_005587643.1, 408 aa)
- ThrS, Threonyl-tRNA synthetase (COG0441; EC 6.1.1.3): CUESP1_RS11460 (WP_005588996.1, 554 aa), CUESP1_RS14995 (WP_035143382.1, 636 aa)
- ValS, Valyl-tRNA synthetase (COG0525; EC 6.1.1.9): CUESP1_RS15180 (WP_040355965.1, 882 aa)
Not found in this genome: GRS1 (COG0423), LysU (COG1190), LysS (COG1384), PheT (COG0072), SepRS (COG2024)
